# External stimuli response > pathogen > defense mechanisms > systemic acquired resistance (SAR) > pipecolic acid metabolism > aminotransferase (ALD1)

Organism: Vaccinium macrocarpon
Source: MapMan bin assignment (PLAZA 5.0)

Genes assigned to this bin (1):
- vmacro19919

Identifier: 26.9.3.1.5.1
Parent bin: External stimuli response > pathogen > defense mechanisms > systemic acquired resistance (SAR) > pipecolic acid metabolism
